Organism: Litorivicinus lipolyticus IMCC 1097, genome GCF_009650135.1 (Gammaproteobacteria); 10 of 10 orthologous groups of one pathway present.

- PyrB, Asparta (COG0540; Hte carbamoyltransferase, catalytic subunit): GH975_RS01140 (WP_153712742.1, 322 aa)
- PyrC, Dihydroorotase (COG0418; EC 3.5.2.3): GH975_RS09385 (WP_153714272.1, 343 aa)
- AllB, Dihydroorotase (COG0044; EC 3.5.2.3): GH975_RS01135 (WP_153712741.1, 293 aa)
- PyrD, Dihydroorotate dehydrogenase (COG0167; EC 1.3.5.2): GH975_RS06975 (WP_153713831.1, 337 aa)
- PyrE, Orotate phosphoribosyltransferase (COG0461; EC 2.4.2.10): GH975_RS00985 (WP_153712712.1, 210 aa)
- PyrF, Orotidine-5'-phosphate decarboxylase (COG0284; EC 4.1.1.23): GH975_RS05515 (WP_153713565.1, 232 aa)
- Adk, Adenylate kinase (COG0563; EC 2.7.4.3): GH975_RS07105 (WP_153713853.1, 220 aa)
- PyrH, Uridylate kinase (COG0528; EC 2.7.4.22): GH975_RS04955 (WP_211365841.1, 242 aa)
- Ndk, Nucleoside diphosphate kinase (COG0105; EC 2.7.4.6): GH975_RS03690 (WP_153713221.1, 141 aa)
- PyrG, CTP synthase (UTP-ammonia lyase) (COG0504; EC 6.3.4.2): GH975_RS05035 (WP_153713480.1, 543 aa)

Pathway or system: Pyrimidine biosynthesis.
